Organism: Marinimicrobium koreense. Proteins placed by automatic annotation (unreviewed entries).

Member: 3-deoxy-8-phosphooctulonate synthase (EC 2.5.1.55). Genes: kdsA (EDC38_1102, A0A3N1P6T3)
  D-arabinose 5-phosphate + phosphoenolpyruvate + H2O = 3-deoxy-alpha-D-manno-2-octulosonate-8-phosphate + phosphate [RHEA:14053]
Member: Kdo2-lipid IVA acyltransferase (EC 2.3.1.241). Genes: lpxL (EDC38_0183, A0A3N1NUR0), lpxL (EDC38_1900, A0A3N1P219)
  an alpha-Kdo-(2->4)-alpha-Kdo-(2->6)-lipid IVA + a fatty acyl-[ACP] = an alpha-Kdo-(2->4)-alpha-Kdo-(2->6)-(acyl)-lipid IVA + holo-[ACP] [RHEA:69396]

Pathway: lipopolysaccharide biosynthesis (bacterial outer membrane biogenesis) in Marinimicrobium koreense.
